cyanidin 3,7-diglucoside polyacylation biosynthesis

Organism: Panicum virgatum
Source: SwitchgrassCyc enzyme list, placed on PMN pathways by enzyme name (computationally predicted pathway/genome database)

Identifier: PWY-7464
Pathway class: Anthocyanin Biosynthesis
Linked pathways: cyanidin 3,7-di-O-β-D-glucoside -> cyanidin diglucoside biosynthesis (acyl-glucose dependent)
Expected taxonomic range: Magnoliopsida
Expected taxonomic range: Magnoliopsida
References: PMID 19554240, 7763601, 20971893, 22673029, 24179131

Summary (from the reference record of this pathway):
The occurrence of 7-polyacylated anthocyanins as the main pigments inducing blue color(s) in flowers has been reported from various plant families [PMID 19554240]. Many of them are delphinidin derivatives which have been found in the Campanulaceae family, for instance violdelphin (see violdelphin biosynthesis) [PMID 7763601]. The formation of this pigment, i.e. violdelphin is different from the anthocyanin 3,5-glucoside derivatives, for instance found in the Gentianaceae family (see gentiodelphin biosynthesis) where gentiodelphin fulfills the same function as violdelphin in conferring blue flower colors to this species. The formation of 7-polyacylated cyanidins (this pathway) has its beginning with cyanidin 3,7-di-O-β-D-glucoside which has been formed as a crucial compound before [PMID 20971893, 22673029] (see cyanidin diglucoside biosynthesis (acyl-glucose dependent)). The progression of the cyanidin 3,7-diglucoside polyacylation biosynthesis has been elucidated by enzymes isolated from sepals of Delphinium grandiflorum assayed with cyanidin 3,7-diglucoside derivative intermediates deduced from the delphinidin 3-rutinoside 7-diglucosides of the violdelphin biosynthesis. The noteworthiness of this pathway is the utilization of one acyl-glucose donor, i.e. 1-O-4-hydroxybenzoyl-β-D-glucose by both glucosyltransferases and acetyltransferases which further furnish the cyanidin 7-O-side chain. The donor provides both glucosyl- and p-hydroxybenzoyl groups and in doing so serves as a zwitter donor in the cyanidin 3,7-diglucoside polyacylation biosynthesis [PMID 24179131]. The two acylation steps in the pathway, i.e. the conversion of cyanidin 3,7-di-O-β-D-glucoside to cyanidin 3-O-glucoside-7-O-(6-O-(p-hydroxybenzoyl)-glucoside) and cyanidin 3-O-glucoside-7-O-(6-O-(4-O-(glucosyl)-oxybenzoyl)-glucoside) to cyanidin 3-O-glucoside-7-O-(6-O-(4-O-(6-O-(p-hydroxybenzoyl)-glucosyl)-oxybenzoyl)-glucoside) have been demonstrated in crude extracts from sepals of Delphinium grandiflorum. Although the cDNA (SCPL2) for the acyl-glucose dependent anthocyanin glucoside(s) acyltransferase was obtained the expression in an recombinant organism failed but its molecular function could be confirmed in vivo in white Delphinium varieties where the gene was absent [PMID 24179131]. Two cDNA's encoding for the acyl-glucose dependent anthocyanin 7-O-(6-O-(p-hydroxybenzoyl)-glucoside) glucosyltransferase catalyzing the conversion of cyanidin 3-O-glucoside-7-O-(6-O-(p-hydroxybenzoyl)-glucoside) to cyanidin 3-O-glucoside-7-O-(6-O-(4-O-(glucosyl)-oxybenzoyl)-glucoside) were also isolated, expressed in E. coli and biochemically identified. Both, glucosyltransferase and acyltransferase were localized to the vacuole which coincides with the localization of violdelphin [PMID 24179131] and the occurrence of other enzymes of the pathway [PMID 20971893, 22673029].

Reaction steps:
1. cyanidin 3,7-di-O-β-D-glucoside + 1-O-4-hydroxybenzoyl-β-D-glucose => cyanidin 3-O-glucoside-7-O-(6-O-(p-hydroxybenzoyl)-glucoside) + D-glucopyranose (EC 2.3.1.-; RXN-15372)
   enzyme: cyanidin 3,7-diglucoside acyltransferase, encoded by Pavir.2KG236800, Pavir.9KG035221, Pavir.9KG238200, Pavir.9NG368500
2. cyanidin 3-O-glucoside-7-O-(6-O-(p-hydroxybenzoyl)-glucoside) + 1-O-4-hydroxybenzoyl-β-D-glucose => cyanidin 3-O-glucoside-7-O-(6-O-(4-O-(glucosyl)-oxybenzoyl)-glucoside) + 4-hydroxybenzoate + H+ (EC 2.4.1.-; RXN-15373)
   no enzyme is linked to this step in the database
3. cyanidin 3-O-glucoside-7-O-(6-O-(4-O-(glucosyl)-oxybenzoyl)-glucoside) + 1-O-4-hydroxybenzoyl-β-D-glucose => cyanidin 3-O-glucoside-7-O-(6-O-(4-O-(6-O-(p-hydroxybenzoyl)-glucosyl)-oxybenzoyl)-glucoside) + D-glucopyranose (EC 2.3.1.-; RXN-15374)
   enzyme: cyanidin 3-O-glucoside-7-O-(6-O-(4-O-(glucosyl)-oxybenzoyl)-glucoside) acyltransferase, encoded by Pavir.2KG236800, Pavir.9KG035221, Pavir.9KG238200, Pavir.9NG368500

Genes (4): Pavir.2KG236800, Pavir.9KG035221, Pavir.9KG238200, Pavir.9NG368500
